One subsystem of EMBL GEMs Geotoga petraea WG14, a genome-scale metabolic model of Geotoga petraea WG14: 3 reactions and 3 genes.
The model file names no subsystems; reactions are grouped by the subsystem or pathway that their identifiers have in BiGG, VMH, KEGG or MetaCyc, so a group may be only a fragment of its pathway.

1. Butyrate kinase, EC 2.7.2.7
   ATP + Butyrate (n-C4:0) -> ADP + Butanoyl phosphate  (cytosol)
   Genes: WP_091401851.1 or WP_091401856.1

2. Phosphate butyryltransferase, EC 2.3.1.19
   Butanoyl-CoA + Phosphate <-> Coenzyme A + Butanoyl phosphate  (cytosol)
   Genes: WP_091404446.1

3. HCO3 equilibration reaction, EC 4.2.1.1
   CO2 + H2O <-> H+ + Bicarbonate  (cytosol)
   Genes: none (spontaneous)

Genes: WP_091401851.1, WP_091401856.1, WP_091404446.1

Subsystem: Butanoate metabolism